RNA polymerase in Rhodocyclaceae bacterium Thauera-like

Genome GCA_002863805.1 (Betaproteobacteria); 8 of 16 orthologous groups present.

- RpoA, DNA-directed RNA polymerase, alpha subunit/40 kD subunit (COG0202): B4966_02370 (AUM01397.1, 326 aa)
- RpoB, DNA-directed RNA polymerase, beta subunit/140 kD subunit (COG0085): B4966_02205 (AUL99118.1, 1377 aa)
- RpoC, DNA-directed RNA polymerase, beta' subunit/160 kD subunit (COG0086): B4966_02210 (AUL99119.1, 1404 aa)
- RpoD, DNA-directed RNA polymerase, sigma subunit (sigma70/sigma32) (COG0568): B4966_01865 (AUL99059.1, 283 aa), B4966_09885 (AUM00445.1, 311 aa), B4966_11885 (AUM00789.1, 60 aa), B4966_11890 (AUM00790.1, 135 aa), B4966_12715 (AUM00925.1, 665 aa)
- RpoE, DNA-directed RNA polymerase specialized sigma subunit, sigma24 family (COG1595): B4966_04670 (AUM01445.1, 181 aa), B4966_05900 (AUL99744.1, 199 aa), B4966_08595 (AUM00217.1, 212 aa), B4966_14000 (AUM01630.1, 162 aa)
- RpoN, DNA-directed RNA polymerase specialized sigma subunit, sigma54 homolog (COG1508): B4966_14320 (AUM01199.1, 482 aa)
- RpoZ, DNA-directed RNA polymerase, subunit K/omega (COG1758): B4966_13750 (AUM01096.1, 71 aa)
- FliA, DNA-directed RNA polymerase specialized sigma subunit (COG1191): B4966_03985 (AUL99426.1, 256 aa)
Not found in this genome: RpoE (COG3343), RpoEps (COG5503), RpoF (COG1460), RPB5 (COG2012), RPB7 (COG1095), RPB9 (COG1594), RPB11 (COG1761), RPC10 (COG1996)
